Organism: Kangiella geojedonensis. Proteins placed by automatic annotation (unreviewed entries).

Member: ribonucleoside-diphosphate reductase (EC 1.17.4.1). Genes: TQ33_0703 (A0A0F6RBL9), TQ33_0704 (A0A0F6TPK7)
  a 2'-deoxyribonucleoside 5'-diphosphate + [thioredoxin]-disulfide + H2O = a ribonucleoside 5'-diphosphate + [thioredoxin]-dithiol [RHEA:23252]

Pathway: DNA replication (genetic information processing) in Kangiella geojedonensis.
